NPTXR
Organism: Ovis aries

Ligands in cell-cell communication lists:
NPTX1: listed by ConnectomeDB2025; inferred from the human pair; PMID 9261167
NPTX2: listed by ConnectomeDB2025; inferred from the human pair; PMID 30833544, 9261167